Organism: Streptobacillus moniliformis DSM 12112, genome GCF_000024565.1 (Fusobacteriota); 10 of 18 orthologous groups of one pathway present.

- Pgi, Glucose-6-phosphate isomerase (COG0166; EC 5.3.1.9): SMON_RS06590 (WP_012859294.1, 450 aa)
- PfkA, 6-phosphofructokinase, ATP- or PPi-dependent (COG0205; EC 2.7.1.11;EC 2.7.1.90): SMON_RS02090 (WP_012858451.1, 321 aa)
- RbsK, 6-phosphofructokinase, ribokinase family (COG0524; EC 2.7.1.11): SMON_RS00575 (WP_012858166.1, 313 aa), SMON_RS02845 (WP_012858589.1, 306 aa), SMON_RS03445 (WP_012858695.1, 307 aa)
- Fba, Fructose bisphosphate aldolase, class II (COG0191; EC 4.1.2.13): SMON_RS00165 (WP_012858091.1, 328 aa)
- TpiA, Triosephosphate isomerase (COG0149; EC 5.3.1.1): SMON_RS04050 (WP_012858814.1, 252 aa)
- GapA, Glyceraldehyde-3-phosphate dehydrogenase (COG0057; EC 1.2.1.12): SMON_RS00085 (WP_012858074.1, 335 aa)
- Pgk, 3-phosphoglycerate kinase (COG0126; EC 2.7.2.3): SMON_RS00675 (WP_012858186.1, 407 aa)
- GpmA, Phosphoglycerate mutase, BPG-dependent (COG0588; EC 5.4.2.11): SMON_RS05370 (WP_012859069.1, 229 aa)
- Eno, Enolase (COG0148; EC 4.2.1.11): SMON_RS04890 (WP_012858982.1, 432 aa)
- PykF, Pyruvate kinase (COG0469; EC 2.7.1.40): SMON_RS02095 (WP_012858452.1, 479 aa)
Not found in this genome: Glk (COG0837), Hxk (COG5026), OxdD (COG2140), Pfk2 (COG4809), Fba1 (COG3588), FbaB (COG1830), GpmI (COG0696), ApgM (COG3635)

Pathway or system: Glycolysis.
